Organism: Lotus japonicus
Source: MapMan bin assignment (PLAZA 5.0)

Regulation (34):
Lj1g0014872, Lj1g0017441, Lj1g0019186, Lj1g0022554, Lj1g0024560, Lj2g0002533, Lj2g0002834, Lj2g0011379, Lj2g0013602, Lj2g0016227, Lj2g0022269, Lj2g0024101, Lj3g0002714, Lj3g0003103, Lj3g0006710, Lj3g0008180, Lj3g0008754, Lj3g0013175, Lj3g0016767, Lj3g0020213, Lj3g0024272, Lj3g0024962, Lj3g0027438, Lj4g0020467, Lj4g0022968,
Lj4g0023024, Lj4g0023804, Lj4g0024645, Lj4g0027138, Lj5g0005318, Lj6g0008025, Lj6g0019583, Lj6g0028057, LjContig00564g0025705

Chelation-based strategy (14):
Lj2g0020275, Lj3g0013915, Lj2g0018109, Lj1g0028156, Lj6g0027804, Lj3g0022418, Lj1g0019171, Lj5g0024145, Lj3g0011869, Lj6g0023137, Lj6g0016384, Lj2g0025414, Lj5g0010665, Lj1g0010827

Storage (7):
Lj1g0019653, Lj1g0026011, Lj3g0027522, Lj5g0008999, Lj6g0027116, LjContig00081g0026703, LjContig00357g0001337

Long-distance transport (12):
Lj1g0018827, Lj1g0023054, Lj3g0004103, Lj3g0011406, Lj3g0019531, Lj3g0025170, Lj3g0025542, Lj3g0027471, Lj5g0002157, Lj5g0003680, Lj5g0004306, Lj6g0002396

MapMan bin: Nutrient uptake > metal homeostasis > iron
Identifier: 25.4.2
Parent bin: Nutrient uptake > metal homeostasis
Child terms with annotated genes: Nutrient uptake > metal homeostasis > iron > regulation (34); Nutrient uptake > metal homeostasis > iron > chelation-based strategy uptake (14); Nutrient uptake > metal homeostasis > iron > iron storage (7); Nutrient uptake > metal homeostasis > iron > long-distance iron transport (12)
